Na+-translocating Fd:NADH oxidoreductase in Allomuricauda ruestringensis DSM 13258

Genome GCF_000224085.1 (Bacteroidota); 1 of 6 orthologous groups present.

- RnfG, Na+-translocating ferredoxin:NAD+ oxidoreductase RNF, RnfG subunit (COG4659; EC 7.2.1.2): MURRU_RS03920 (WP_187289871.1, 164 aa)
Not found in this genome: RnfA (COG4657), RnfB (COG2878), RnfC (COG4656), RnfD (COG4658), RnfE (COG4660)
